Protein ubiquitination in Schizosaccharomyces japonicus yFS275

Class: Protein modification. Proteins placed by automatic annotation (unreviewed entries).

Other members. Genes: rbx1 (SJAG_00341, B6JVD4), rhp18 (SJAG_00819, B6JWP1), uba1 (SJAG_00853, B6JWS7), rkr1 (SJAG_00188, B6JXP7), ubr1 (SJAG_01253, B6K064), pub2 (SJAG_01360, B6K0G7), hrd1 (SJAG_05274, B6K0S2), ufd2 (SJAG_02685, B6K0W7), brl2 (SJAG_02319, B6K254), ptr1 (SJAG_02371, B6K2A3), brl1 (SJAG_03006, B6K324), skp1 (SJAG_03219, B6K3M9), sof1 (SJAG_03569, B6K4K6), SJAG_03831 (B6K563), SJAG_03860 (B6K591), pub1 (SJAG_03970, B6K5J7), pub3 (SJAG_04600, B6K793), ubr11 (SJAG_04619, B6K7B1), prp19 (SJAG_04783, B6K7R7), meu34 (SJAG_04915, B6K839)
